FMN biosynthesis in Arachidicoccus ginsenosidivorans

Class: Cofactor biosynthesis. Proteins placed by automatic annotation (unreviewed entries).

Sub-pathway: FMN from riboflavin (ATP route)
Step 1 of 1: riboflavin kinase (EC 2.7.1.26); FAD synthase (EC 2.7.7.2). Genes: FSB73_04415 (A0A5B8VJA4)
  riboflavin + ATP = FMN + ADP + H(+) [RHEA:14357]
  FMN + ATP + H(+) = FAD + diphosphate [RHEA:17237]
